Organism: Leeuwenhoekiella palythoae F5, genome GCF_020310025.1 (Bacteroidota); 6 of 7 orthologous groups of one pathway present.

- SsuD, Pyrimidine monooxygenase RutA (COG2141; EC 1.14.99.46): LDL79_RS01920 (WP_009780919.1, 339 aa), LDL79_RS01925 (WP_225598951.1, 375 aa), LDL79_RS01940 (WP_225599919.1, 436 aa), LDL79_RS13645 (WP_225598102.1, 343 aa)
  (1) uracil + FMNH2 + NADH + O2 = (Z)-3-ureidoacrylate + FMN + NAD(+) + H2O + H(+). (2) thymine + FMNH2 + NADH + O2 = (Z)-2-methylureidoacrylate + FMN + NAD(+) + H2O + H(+)
- PncA, Ureidoacrylate amidohydrolase (COG1335; EC 3.5.1.110): LDL79_RS03030 (WP_225599114.1, 202 aa)
  (1) (Z)-3-ureidoacrylate + H2O + H(+) = (Z)-3-aminoacrylate + NH4(+) + CO2. (2) (Z)-2-methylureidoacrylate + H2O + H(+) = (Z)-2-methylaminoacrylate + NH4(+) + CO2
- RidA, Enamine deaminase RidA (COG0251; EC 3.5.99.10): LDL79_RS12565 (WP_225597916.1, 126 aa)
  (1) 2-iminobutanoate + H2O = 2-oxobutanoate + NH4(+). (2) 2-iminopropanoate + H2O = pyruvate + NH4(+)
- NfnB, Malonic semialdehyde reductase (COG0778; EC 1.1.1.298): LDL79_RS01060 (WP_225598828.1, 209 aa), LDL79_RS02875 (WP_225599092.1, 210 aa), LDL79_RS03930 (WP_225599235.1, 219 aa), LDL79_RS09135 (WP_225597480.1, 185 aa), LDL79_RS12760 (WP_072984642.1, 210 aa), LDL79_RS15950 (WP_225598442.1, 198 aa)
  3-hydroxypropanoate + NADP(+) = 3-oxopropanoate + NADPH + H(+)
- YdfG, 3-hydroxy acid dehydrogenase (COG4221; 1.1.1.298;EC 1.1.1.381): LDL79_RS07615 (WP_225599788.1, 251 aa), LDL79_RS16795 (WP_225598583.1, 247 aa), LDL79_RS16850 (WP_225598589.1, 239 aa)
  3-hydroxypropanoate + NADP(+) = 3-oxopropanoate + NADPH + H(+); L-allo-threonine + NADP(+) = aminoacetone + CO2 + NADPH
- RutF, NADH-flavin reductase (COG1853; EC 1.5.1.42): LDL79_RS03880 (WP_072983559.1, 215 aa), LDL79_RS08305 (WP_225599948.1, 293 aa)
  FMNH2 + NAD(+) = FMN + NADH + 2 H(+)
Not found in this genome: UraA (COG2233)

Pathway or system: Pyrimidine degradation.
